MapMan bin: Protein homeostasis > ubiquitin-proteasome system > ubiquitin-fold protein conjugation > MUB conjugation
Species: Calamus simplicifolius
Database: MapMan bin assignment (PLAZA 5.0)
Identifier: 19.2.2.5
Parent bin: Protein homeostasis > ubiquitin-proteasome system > ubiquitin-fold protein conjugation
Child terms with annotated genes: Protein homeostasis > ubiquitin-proteasome system > ubiquitin-fold protein conjugation > MUB conjugation > ubiquitin-fold protein (MUB) (7); Protein homeostasis > ubiquitin-proteasome system > ubiquitin-fold protein conjugation > MUB conjugation > conjugation E2 protein (14)

Protein homeostasis > ubiquitin-proteasome system > ubiquitin-fold protein conjugation > MUB conjugation > ubiquitin-fold protein (MUB) (7):
CALSI_Maker00002255 CALSI_Maker00007856 CALSI_Maker00010224 CALSI_Maker00010871 CALSI_Maker00011564 CALSI_Maker00025125 CALSI_Maker00045752

Protein homeostasis > ubiquitin-proteasome system > ubiquitin-fold protein conjugation > MUB conjugation > conjugation E2 protein (14):
CALSI_Maker00025899 CALSI_Maker00037161 CALSI_Maker00049356 CALSI_Maker00004027 CALSI_Maker00035302 CALSI_Maker00029578 CALSI_Maker00011360 CALSI_Maker00023821 CALSI_Maker00004567 CALSI_Maker00016495 CALSI_Maker00015989 CALSI_Maker00023241 CALSI_Maker00047101 CALSI_Maker00036752
